A KEGG organism pathway
Organism: Arthrobacter gengyunqii (Prokaryotes > Bacteria > Actinomycetota > Arthrobacter)
Projected from a reference pathway through KEGG orthologs, so not all of it need apply to this organism.

[Reactions]
- Dolichyl phosphate D-mannose + [Protein]-L-serine <=> Dolichyl phosphate + G13027 (R07620, EC 2.4.1.109). Catalysed by dolichyl-phosphate-mannose-protein mannosyltransferase: MUG94_04760.

The pathway described above: Other types of O-glycan biosynthesis - Arthrobacter gengyunqii
KEGG pathway ageg00514
Class: Metabolism > Glycan biosynthesis and metabolism
